Glutathione biosynthesis in Mycena sanguinolenta

Class: Sulfur metabolism. Proteins placed by automatic annotation (unreviewed entries).

Sub-pathway: glutathione from L-cysteine and L-glutamate
Step 2 of 2: glutathione synthase (EC 6.3.2.3). Genes: MSAN_00919700 (A0A8H6YXQ0)
  gamma-L-glutamyl-L-cysteine + glycine + ATP = glutathione + ADP + phosphate + H(+) [RHEA:13557]

Not placed at a step:
Other members. Genes: MSAN_00025700 (A0A8H6ZEM7)
